A KEGG organism pathway
Organism: Nautilia profundicola (Prokaryotes > Bacteria > Campylobacterota > Nautilia)
Projected from a reference pathway through KEGG orthologs, so not all of it need apply to this organism.

## Reactions
* (Z)-But-2-ene-1,2,3-tricarboxylate <=> (2S,3R)-3-Hydroxybutane-1,2,3-tricarboxylate. (2S,3R)-3-Hydroxybutane-1,2,3-tricarboxylate <=> (Z)-But-2-ene-1,2,3-tricarboxylate + H2O (R04425, EC 4.2.1.99). Catalysed by aconitate hydratase 2 / 2-methylisocitrate dehydratase: acnB (NAMH_1591).
* Propanoyl-CoA <=> Propionyladenylate. Propionyladenylate + CoA <=> AMP + Propanoyl-CoA (R00926, EC 6.2.1.1). Catalysed by acetyl-CoA synthetase: acsA (NAMH_1011).
* Propionyladenylate <=> Propanoate. ATP + Propanoate <=> Diphosphate + Propionyladenylate (R01354, EC 6.2.1.1). Catalysed by acetyl-CoA synthetase: acsA.
* Propanoate <=> Propanoyl-CoA. ATP + Propanoate + CoA <=> ADP + Orthophosphate + Propanoyl-CoA (R00920, EC 6.2.1.13). Catalysed by acetate---CoA ligase (ADP-forming): NAMH_0774.
* Propanoyl-CoA => 2-Oxobutanoate. 2 Oxidized ferredoxin + 2-Oxobutanoate + CoA <=> 2 Reduced ferredoxin + Propanoyl-CoA + CO2 + 2 H+ (R01199, EC 1.2.7.1). Catalysed by pyruvate ferredoxin oxidoreductase alpha subunit: NAMH_0242; pyruvate ferredoxin oxidoreductase beta subunit: NAMH_0243; pyruvate ferredoxin oxidoreductase delta subunit: NAMH_0241; pyruvate ferredoxin oxidoreductase gamma subunit: NAMH_0240.
* Enzyme N6-(dihydrolipoyl)lysine => Enzyme N6-(lipoyl)lysine. Enzyme N6-(dihydrolipoyl)lysine + NAD+ <=> Enzyme N6-(lipoyl)lysine + NADH + H+ (R07618, EC 1.8.1.4). Catalysed by dihydrolipoyl dehydrogenase: gidA (NAMH_0769).
* Acetyl-CoA => Malonyl-CoA. ATP + Acetyl-CoA + HCO3- <=> ADP + Orthophosphate + Malonyl-CoA (R00742, EC 6.4.1.2). Catalysed by acetyl-CoA carboxylase, biotin carboxylase subunit: accC (NAMH_0059); acetyl-CoA carboxylase carboxyl transferase subunit alpha: accA (NAMH_0295); acetyl-CoA carboxylase carboxyl transferase subunit beta: accD (NAMH_0051); acetyl-CoA carboxylase biotin carboxyl carrier protein: accB (NAMH_0057).
* Succinate <=> Succinyl-CoA. ATP + Succinate + CoA <=> ADP + Orthophosphate + Succinyl-CoA (R00405, EC 6.2.1.5). Catalysed by succinyl-CoA synthetase alpha subunit: NAMH_1230; succinyl-CoA synthetase beta subunit: NAMH_1231.

## Compounds on the reference map, across all species
Acetyl-CoA; Succinate; Thiamin diphosphate; Malonyl-CoA; Succinyl-CoA; beta-Alanine; Propanoyl-CoA; 2-Oxobutanoate; Glycerone phosphate; Propanoate; (S)-Lactate; 3-Oxopropanoate; (S)-Lactaldehyde; Propanal; Acrylic acid; Methylglyoxal; Propane-1,2-diol; (S)-Methylmalonyl-CoA; Propynoate; Lactoyl-CoA; Propenoyl-CoA; 3-Hydroxypropanoate; (R)-Methylmalonyl-CoA; Methylmalonate; 2-Methylcitrate; beta-Alanyl-CoA; Propanoyl phosphate; (Z)-But-2-ene-1,2,3-tricarboxylate; (2S,3R)-3-Hydroxybutane-1,2,3-tricarboxylate; Hydroxyacetone; 3-Hydroxypropionyl-CoA; Propane-1-ol; Propionyladenylate; 2-Hydroxybutanoic acid; 3-Oxopropionyl-CoA; (S)-Methylmalonate semialdehyde; Enzyme N6-(lipoyl)lysine; Enzyme N6-(dihydrolipoyl)lysine; 2-(alpha-Hydroxypropyl)thiamine diphosphate; Enzyme N6-(S-propyldihydrolipoyl)lysine; 2-Methyl-trans-aconitate

The pathway described above: Propanoate metabolism - Nautilia profundicola
KEGG pathway nam00640
Class: Metabolism > Carbohydrate metabolism

## Related pathways
* Glycolysis / Gluconeogenesis; Citrate cycle (TCA cycle); Glycine, serine and threonine metabolism; Cysteine and methionine metabolism; Valine, leucine and isoleucine degradation; beta-Alanine metabolism; Pyruvate metabolism; C5-Branched dibasic acid metabolism; Pantothenate and CoA biosynthesis
